Pathway: Protein export - Serratia fonticola GS2
KEGG pathway sfg03060
Organism: Serratia fonticola GS2 (Prokaryotes > Bacteria > Enterobacteria > Serratia)
Projected from a reference pathway through KEGG orthologs, so not all of it need apply to this organism.
Class: Genetic Information Processing > Folding, sorting and degradation

The protein export is the active transport of proteins from the cytoplasm to the exterior of the cell, or to the periplasmic compartment in Gram-negative bacteria. The sec dependent pathway is the general protein export system that transports newly synthesized proteins into or across the cell membrane. The translocation channel is formed from a conserved trimeric membrane protein complex, called the Sec61/SecY complex. The twin-arginine translocation (Tat) pathway is another protein transport system that transports folded proteins in bacteria, archaea, and chloroplasts. Many Tat systems comprise three functionally different membrane proteins, TatA, TatB, and TatC, but TatA and TatE seem to have overlapping functions, with TatA having by far the more important role.

Genes:
secE (AV650_01125): preprotein translocase subunit SecE [K03073]
AV650_01260: twin-arginine protein translocation system subunit TatC [K03118]
AV650_01265: translocase [K03117]
AV650_01270: preprotein translocase subunit TatA [K03116]
AV650_01490: signal recognition particle-docking protein FtsY [K03110]
AV650_03620: preprotein translocase subunit SecB [K03071]
secY (AV650_05165): preprotein translocase subunit SecY [K03076]
secG (AV650_05940): preprotein translocase subunit SecG [K03075]
lspA (AV650_07350): lipoprotein signal peptidase [K03101; EC 3.4.23.36]
AV650_07660: SecA regulator SecM [K13301]
secA (AV650_07665): preprotein translocase subunit SecA [K03070; EC 7.4.2.8]
AV650_08680: signal recognition particle [K03106; EC 3.6.5.4]
yajC (AV650_09680): preprotein translocase subunit YajC [K03210]
secD (AV650_09685): preprotein translocase subunit SecD [K03072]
AV650_09690: preprotein translocase subunit SecF [K03074]
ffs (AV650_09945): signal recognition particle sRNA small type [K01983]
AV650_10810: preprotein translocase subunit TatA [K03425]
AV650_23760: S26 family signal peptidase [K03100; EC 3.4.21.89]
